MapMan bin: Vesicle trafficking > endocytic trafficking > ubiquitylated cargo adaptation
Species: Saccharum spontaneum
Database: MapMan bin assignment (PLAZA 5.0)
Identifier: 22.4.3
Parent bin: Vesicle trafficking > endocytic trafficking
Child terms with annotated genes: Vesicle trafficking > endocytic trafficking > ubiquitylated cargo adaptation > ubiquitin adaptor protein (TOL) (31); Vesicle trafficking > endocytic trafficking > ubiquitylated cargo adaptation > cargo deubiquitination (11)

Vesicle trafficking > endocytic trafficking > ubiquitylated cargo adaptation > ubiquitin adaptor protein (TOL) (31):
Sspon.01G0015360-1A, Sspon.01G0015360-2B, Sspon.01G0015360-3C, Sspon.01G0015360-4D, Sspon.03G0024660-1A, Sspon.03G0024660-2B, Sspon.03G0029870-1B, Sspon.04G0005660-1A, Sspon.04G0005660-1P, Sspon.04G0005660-2B, Sspon.04G0005660-3C, Sspon.04G0012990-2B, Sspon.04G0026460-1B, Sspon.05G0017410-1A, Sspon.05G0017410-2B, Sspon.05G0017410-3C, Sspon.05G0017410-4D, Sspon.06G0013260-1A, Sspon.06G0013260-1P, Sspon.06G0013260-2B, Sspon.06G0013260-3C, Sspon.06G0013260-4D, Sspon.07G0005800-1A, Sspon.07G0005800-1P, Sspon.07G0005800-2C,
Sspon.07G0005800-3D, Sspon.07G0005840-1A, Sspon.07G0005840-1P, Sspon.08G0004980-1A, Sspon.08G0004980-2B, Sspon.08G0004980-3C

Vesicle trafficking > endocytic trafficking > ubiquitylated cargo adaptation > cargo deubiquitination (11):
- Sspon.01G0020510-1A
- Sspon.01G0020510-4D
- Sspon.07G0027880-1B
- Sspon.01G0020510-3C
- Sspon.01G0020510-1P
- Sspon.03G0009720-1A
- Sspon.03G0014750-1A
- Sspon.03G0014750-2B
- Sspon.03G0033740-1B
- Sspon.01G0020510-2B
- Sspon.03G0009720-3C
